# A6K255
Organism: Rattus norvegicus (translated from human by orthology)
Evidence: text mining, prediction, high-throughput screens or automatic expansion of pathway diagrams; not curated as such by hand
Identifier: A6K255

Text-mined or predicted regulation:
- Transcription factors without a cited paper, each regulates transcription of A6K255: A0A0G2JSI8 [IntAct, DoRothEA confidence D]; A0A8I5ZMQ8, Foxa1, Gata2, Gata3 [PAZAR, DoRothEA confidence D]; A6KC47 [ReMap, DoRothEA confidence D]